MapMan bin: RNA biosynthesis > RNA polymerase II-dependent transcription > transcription initiation > TFIIa basal transcription factor heterodimer > large subunit
Species: Manihot esculenta
Database: MapMan bin assignment (MapMan store resource 540)
Identifier: 15.3.3.1.1
Parent bin: RNA biosynthesis > RNA polymerase II-dependent transcription > transcription initiation > TFIIa basal transcription factor heterodimer

Genes assigned to this bin (2):
- LOC110608746 (transcription initiation factor IIA large subunit)
- LOC110620654 (transcription initiation factor IIA large subunit)
